UMP biosynthesis via de novo pathway in Taibaiella soli

Class: Pyrimidine metabolism. Proteins placed by automatic annotation (unreviewed entries).

Sub-pathway: (S)-dihydroorotate from bicarbonate
Step 1 of 3: carbamoyl-phosphate synthase (glutamine-hydrolyzing) (EC 6.3.5.5); glutaminase (EC 3.5.1.2). Genes: carA (DN068_01835, A0A2W2BLN6)
  hydrogencarbonate + L-glutamine + 2 ATP + H2O = carbamoyl phosphate + L-glutamate + 2 ADP + phosphate + 2 H(+) [RHEA:18633]
  L-glutamine + H2O = L-glutamate + NH4(+) [RHEA:15889]
Step 2 of 3: aspartate carbamoyltransferase (EC 2.1.3.2). Genes: pyrB (DN068_17280, A0A2W2B730)
  carbamoyl phosphate + L-aspartate = N-carbamoyl-L-aspartate + phosphate + H(+) [RHEA:20013]

Sub-pathway: orotate from (S)-dihydroorotate (quinone route)
Step 1 of 1: dihydroorotate dehydrogenase (quinone) (EC 1.3.5.2). Genes: pyrD (DN068_13155, A0A2W2AFM0)
  (S)-dihydroorotate + a quinone = orotate + a quinol [RHEA:30187]

Sub-pathway: UMP from orotate
Step 1 of 2: orotate phosphoribosyltransferase (EC 2.4.2.10). Genes: pyrE (DN068_07930, A0A2W2AZJ5)
  orotidine 5'-phosphate + diphosphate = orotate + 5-phospho-alpha-D-ribose 1-diphosphate [RHEA:10380]
Step 2 of 2: orotidine-5'-phosphate decarboxylase (EC 4.1.1.23). Genes: pyrF (DN068_03645, A0A2W2BCZ8)
  orotidine 5'-phosphate + H(+) = UMP + CO2 [RHEA:11596]
